Siroheme biosynthesis in Saccharata proteae CBS 121410

Class: Porphyrin-containing compound metabolism. Proteins placed by automatic annotation (unreviewed entries).

Sub-pathway: sirohydrochlorin from precorrin-2
Step 1 of 1: precorrin-2 dehydrogenase (EC 1.3.1.76). Genes: K490DRAFT_37842 (A0A6A5YC13)
  precorrin-2 + NAD(+) = sirohydrochlorin + NADH + 2 H(+) [RHEA:15613]
